Tetrahydrofolate interconversion in Cyclospora cayetanensis

Class: One-carbon metabolism. Proteins placed by automatic annotation (unreviewed entries).

Member: glycine hydroxymethyltransferase (EC 2.1.2.1). Genes: cyc_06723 (A0A1D3D1G4), LOC34622827 (A0A6P6RYZ1)
  (6R)-5,10-methylene-5,6,7,8-tetrahydrofolate + glycine + H2O = (6S)-5,6,7,8-tetrahydrofolate + L-serine [RHEA:15481]
